AGORA2 Aliivibrio salmonicida LFI1238: Alanine and aspartate metabolism
Organism: Aliivibrio salmonicida LFI1238
9 reactions and 14 genes.

- L-alanine + glyoxylate -> Glycine + Pyruvate in the cytosol. Alanine glyoxylate aminotransferase (irreversible) (EC 2.6.1.44), encoded by Aliivibrio_salmonicida_LFI1238__.RAST.CDS.476 and Aliivibrio_salmonicida_LFI1238__.RAST.CDS.476.
- L-alanine + H2O + NAD+ <-> H+ + NADH + Ammonium + Pyruvate in the cytosol. Alanine dehydrogenase (EC 1.4.1.1), encoded by Aliivibrio_salmonicida_LFI1238__.RAST.CDS.1958.
- L-alanine <-> D-alanine in the cytosol. Alanine Racemase (EC 5.1.1.1), encoded by Aliivibrio_salmonicida_LFI1238__.RAST.CDS.1027 or Aliivibrio_salmonicida_LFI1238__.RAST.CDS.410 or Aliivibrio_salmonicida_LFI1238__.RAST.CDS.1029.
- 2 D-alanine + ATP -> ADP + D-Alanyl-D-alanine + H+ + phosphate in the cytosol. D-alanine--D-alanine ligase (EC 6.3.2.4), no gene assigned.
- L-aspartate + ATP + L-citrulline -> AMP + N(omega)-(L-Arginino)succinate + H+ + Diphosphate in the cytosol. Argininosuccinate Synthase (EC 6.3.4.5), encoded by Aliivibrio_salmonicida_LFI1238__.RAST.CDS.2920.
- N(omega)-(L-Arginino)succinate <-> L-arginine + Fumarate in the cytosol. Argininosuccinate Lyase (EC 4.3.2.1), encoded by Aliivibrio_salmonicida_LFI1238__.RAST.CDS.724 or Aliivibrio_salmonicida_LFI1238__.RAST.CDS.2871.
- L-aspartate + ATP + L-glutamine + H2O -> AMP + L-asparagine + L-glutamate + H+ + Diphosphate in the cytosol. Asparagine Synthase (Glutamine-Hydrolysing) (EC 6.3.5.4), encoded by Aliivibrio_salmonicida_LFI1238__.RAST.CDS.875.
- 2-Oxoglutarate + L-aspartate <-> L-glutamate + Oxaloacetate in the cytosol. Aspartate Transaminase (EC 2.6.1.1), encoded by Aliivibrio_salmonicida_LFI1238__.RAST.CDS.1383 or Aliivibrio_salmonicida_LFI1238__.RAST.CDS.1790 or Aliivibrio_salmonicida_LFI1238__.RAST.CDS.4263 or Aliivibrio_salmonicida_LFI1238__.RAST.CDS.4097.
- L-aspartate -> Fumarate + Ammonium in the cytosol. L-aspartase (EC 4.3.1.1), encoded by Aliivibrio_salmonicida_LFI1238__.RAST.CDS.2968.